A KEGG organism pathway
Organism: Rubrobacter xylanophilus (Prokaryotes > Bacteria > Actinomycetota > Rubrobacter)
Derived from the reference map by orthology, which does not show that the pathway is active here.

Reactions
- Acrylic acid => Propenoyl-CoA. Acetyl-CoA + Acrylic acid <=> Acetate + Propenoyl-CoA (R05509, EC 2.8.3.12). Catalysed by glutaconate CoA-transferase, subunit A: Rxyl_1584; glutaconate CoA-transferase, subunit B: Rxyl_1583.
- Acrylonitrile => Acrylamide. Acrylamide <=> Acrylonitrile + H2O (R05379, EC 4.2.1.84). Catalysed by nitrile hydratase subunit alpha: Rxyl_2315.
- Acrylamide => Acrylic acid. Acrylic acid + Ammonia <=> Acrylamide + H2O (R05551, EC 3.5.1.4). Catalysed by amidase: Rxyl_0238, Rxyl_0468, Rxyl_1701.
- 3-Vinylcatechol => 2-Hydroxy-6-oxoocta-2,4,7-trienoate. 3-Vinylcatechol + Oxygen <=> 2-Hydroxy-6-oxoocta-2,4,7-trienoate (R05404, EC 1.13.11.2). Catalysed by catechol 2,3-dioxygenase: Rxyl_2243; catechol 2,3-dioxygenase: Rxyl_1327, Rxyl_1794.
- Phenylacetonitrile => 2-Phenylacetamide. Phenylacetonitrile + H2O <=> 2-Phenylacetamide (R07854, EC 4.2.1.84). Catalysed by nitrile hydratase subunit alpha: Rxyl_2315.
- 2-Phenylacetamide => Phenylacetic acid. 2-Phenylacetamide + H2O <=> Phenylacetic acid + Ammonia (R02540, EC 3.5.1.4). Catalysed by amidase: Rxyl_0238, Rxyl_0468, Rxyl_1701.
- Phenylacetonitrile => Phenylacetic acid. Phenylacetonitrile + 2 H2O <=> Phenylacetic acid + Ammonia (R07855, EC 3.5.5.1). Catalysed by nitrilase: Rxyl_0235.

Name of this pathway: Styrene degradation - Rubrobacter xylanophilus
KEGG pathway rxy00643
Class: Metabolism > Xenobiotics biodegradation and metabolism
